Lipopolysaccharide Biosynthesis / Recycling in Marinospirillum celere DSM 18438
Subsystem of EMBL GEMs Marinospirillum celere DSM 18438, a genome-scale metabolic model of Marinospirillum celere DSM 18438. It holds 19 reactions and 14 genes.
The model file names no subsystems; reactions are grouped by the subsystem or pathway that their identifiers have in BiGG, VMH, KEGG or MetaCyc, so a group may be only a fragment of its pathway.

1. 3-deoxy -D-manno-octulosonic -acid 8-phosphate synthase (KDOPS), EC 2.5.1.55
   D-Arabinose 5-phosphate + H2O + Phosphoenolpyruvate → 3-Deoxy-D-manno-octulosonate 8-phosphate + Phosphate  (cytosol)
   Genes: WP_091963950.1

2. 3-deoxy-manno-octulosonate-8-phosphatase (KDOPP), EC 3.1.3.45
   H2O + 3-Deoxy-D-manno-octulosonate 8-phosphate → 3-Deoxy-D-manno-2-octulosonate + Phosphate  (cytosol)
   Genes: WP_091960801.1

3. 3-deoxy-manno-octulosonate cytidylyltransferase (KDOCT2), EC 2.7.7.38
   CTP + 3-Deoxy-D-manno-2-octulosonate → CMP-3-deoxy-D-manno-octulosonate + Diphosphate  (cytosol)
   Genes: WP_091959860.1 or WP_091961662.1

4. 3-deoxy-D-manno-octulosonic acid transferase (MOAT), EC 2.4.99.12
   CMP-3-deoxy-D-manno-octulosonate + 2,3,2'3'-Tetrakis(beta-hydroxymyristoyl)-D-glucosaminyl-1,6-beta-D-glucosamine 1,4'-bisphosphate → CMP + H+ + KDO-lipid IV(A)  (cytosol)
   Genes: WP_091963535.1

5. 3-deoxy-D-manno-octulosonic acid transferase (MOAT2), EC 2.4.99.13
   CMP-3-deoxy-D-manno-octulosonate + KDO-lipid IV(A) → CMP + H+ + KDO(2)-lipid IV(A)  (cytosol)
   Genes: WP_091963535.1

6. Endotoxin Synthesis (lauroyl transferase) (EDTXS1), EC 2.3.1.241
   Dodecanoyl-ACP (n-C12:0ACP) + KDO(2)-lipid IV(A) → Acyl carrier protein + KDO(2)-lipid IV(A) with laurate  (cytosol)
   Genes: WP_091965021.1

7. UDP-N-acetylglucosamine acyltransferase (UAGAAT), EC 2.3.1.129
   (R)-3-Hydroxytetradecanoyl-[acyl-carrier protein] + UDP-N-acetyl-D-glucosamine ⇌ Acyl carrier protein + UDP-3-O-(3-hydroxytetradecanoyl)-N-acetylglucosamine  (cytosol)
   Genes: WP_091964115.1 or (WP_091959712.1 and WP_091964115.1)

8. UDP-3-O-acetylglucosamine deacetylase (UHGADA), EC 3.5.1.108
   H2O + UDP-3-O-(3-hydroxytetradecanoyl)-N-acetylglucosamine → Acetate + UDP-3-O-(3-hydroxytetradecanoyl)-D-glucosamine  (cytosol)
   Genes: WP_091960907.1

9. UDP-3-O-(3-hydroxymyristoyl)glucosamine acyltransferase (U23GAAT), EC 2.3.1.191
   (R)-3-Hydroxytetradecanoyl-[acyl-carrier protein] + UDP-3-O-(3-hydroxytetradecanoyl)-D-glucosamine → Acyl carrier protein + H+ + UDP-2,3-bis(3-hydroxytetradecanoyl)glucosamine  (cytosol)
   Genes: WP_091964109.1

10. Lipid A disaccaride synthase (LPADSS), EC 2.4.1.182
   2,3-Bis(3-hydroxytetradecanoyl)-beta-D-glucosaminyl 1-phosphate + UDP-2,3-bis(3-hydroxytetradecanoyl)glucosamine → H+ + Lipid A Disaccharide + UDP  (cytosol)
   Genes: WP_091964118.1

11. Tetraacyldisaccharide 4'kinase (TDSK), EC 2.7.1.130
   ATP + Lipid A Disaccharide → ADP + H+ + 2,3,2'3'-Tetrakis(beta-hydroxymyristoyl)-D-glucosaminyl-1,6-beta-D-glucosamine 1,4'-bisphosphate  (cytosol)
   Genes: WP_091958431.1

12. UDP-sugar hydrolase (USHD), EC 3.6.1.54
   H2O + UDP-2,3-bis(3-hydroxytetradecanoyl)glucosamine → 2 H+ + 2,3-Bis(3-hydroxytetradecanoyl)-beta-D-glucosaminyl 1-phosphate + UMP  (cytosol)
   Genes: WP_091957506.1

13. Endotoxin Synthesis (myristoyl transferase) (EDTXS2), EC 2.3.1.243
   KDO(2)-lipid IV(A) with laurate + Myristoyl-ACP (n-C14:0ACP) → Acyl carrier protein + KDO(2)-lipid (A)  (cytosol)

14. Lipid A transport via ABC system (periplasm) (LIPAabcpp)
   ATP [cytosol] + H2O [cytosol] + KDO(2)-lipid (A) [cytosol] → ADP [cytosol] + H+ [cytosol] + Phosphate [cytosol] + KDO(2)-lipid (A) [periplasm]
   Genes: WP_091958603.1

15. Lipid A transport via vector (periplasm to extracellular) (LIPAtex)
   KDO(2)-lipid (A) [periplasm] → KDO(2)-lipid (A) [extracellular space]

16. Endotoxin Synthesis (palmitoleoyl ACP) (EDTXS3)
   Cis-hexadec-9-enoyl-[acyl-carrier protein] (n-C16:1) + KDO(2)-lipid IV(A) → Acyl carrier protein + KDO(2)-lipid IV(A) with palmitoleoyl  (cytosol)
   Genes: WP_091965021.1

17. Endotoxin Synthesis (myristoyl transferase) (EDTXS4)
   KDO(2)-lipid IV(A) with palmitoleoyl + Myristoyl-ACP (n-C14:0ACP) → Acyl carrier protein + Cold adapted KDO(2)-lipid (A)  (cytosol)

18. Lipid (cold) A transport via ABC system (periplasm) (LIPACabcpp)
   ATP [cytosol] + H2O [cytosol] + Cold adapted KDO(2)-lipid (A) [cytosol] → ADP [cytosol] + H+ [cytosol] + Phosphate [cytosol] + Cold adapted KDO(2)-lipid (A) [periplasm]
   Genes: WP_091958603.1

19. Cold lipid A transport via vector (periplasm to extracellular) (CLIPAtex)
   Cold adapted KDO(2)-lipid (A) [periplasm] → Cold adapted KDO(2)-lipid (A) [extracellular space]